Thiamine biosynthesis in Georgenia faecalis ZLJ0423

Genome GCF_003710105.1 (Actinomycetota); 2 of 11 orthologous groups present.

- ThiD, Hydroxymethylpyrimidine/phosphomethylpyrimidine kinase (COG0351; EC 2.7.1.49;EC 2.7.4.7): EBO36_RS14670 (WP_122825264.1, 263 aa)
  4-amino-5-hydroxymethyl-2-methylpyrimidine + ATP = 4-amino-2-methyl-5-(phosphooxymethyl)pyrimidine + ADP + H(+); 4-amino-2-methyl-5-(phosphooxymethyl)pyrimidine + ATP = 4-amino-2-methyl-5-(diphosphooxymethyl)pyrimidine + ADP
- ThiL, Thiamine monophosphate kinase (COG0611; EC 2.7.4.16): EBO36_RS04335 (WP_122823529.1, 330 aa)
  thiamine phosphate + ATP = thiamine diphosphate + ADP
Not found in this genome: ThiC (COG0422), ThiS (COG2104), ThiE (COG0352), ThiI (COG0301), ThiG (COG2022), ThiH (COG1060), ThiM (COG2145), ThiN (COG1564), ThiR (COG1992)
